EMBL GEMs Methylogaea oryzae JCM 16910: Nucleotide Metabolism
Organism: Methylogaea oryzae JCM 16910
5 reactions and 3 genes.
The model file names no subsystems; reactions are grouped by the subsystem or pathway that their identifiers have in BiGG, VMH, KEGG or MetaCyc, so a group may be only a fragment of its pathway.

reaction | equation | compartment | EC | gene rule | PMID
CMP deaminase | CMP + H+ + H2O => Ammonium + UMP | cytosol | 3.5.4.12 | WP_082411533.1 | -
CTP synthase  NH3 | ATP + Ammonium + UTP => ADP + CTP + 2 H+ + Phosphate | cytosol | 6.3.4.2 | - | -
5-Methylcytosine aminohydrolase | H+ + H2O + 5-Methylcytosine <=> Ammonium + Thymine | cytosol | 3.5.4.1 | WP_054773621.1 | -
Nicotinamide adenine dinucleotide phosphate cyclase | NADP+ => NMN + 3',5'-cyclic adenosine monophosphate-2'-phosphate | cytosol | - | WP_082411598.1 | -
3',5'-cyclic adenylate-2'-phosphate 2'-phosphatase | H2O + 3',5'-cyclic adenosine monophosphate-2'-phosphate => CAMP + H+ + Phosphate | cytosol | - | - | -

Genes: WP_082411533.1, WP_054773621.1, WP_082411598.1